Organism: Nocardioides luti. Proteins placed by automatic annotation (unreviewed entries).

Sub-pathway: UDP-alpha-D-glucuronate from UDP-alpha-D-glucose
Step 1 of 1: UDP-glucose 6-dehydrogenase (EC 1.1.1.22). Genes: H5V45_14435 (A0A7X0RK25)
  UDP-alpha-D-glucose + 2 NAD(+) + H2O = UDP-alpha-D-glucuronate + 2 NADH + 3 H(+) [RHEA:23596]

Pathway: UDP-alpha-D-glucuronate biosynthesis (nucleotide-sugar biosynthesis) in Nocardioides luti.
